Protoporphyrin-IX biosynthesis in Novosphingobium aerophilum

Class: Porphyrin-containing compound metabolism. Proteins placed by automatic annotation (unreviewed entries).

Sub-pathway: 5-aminolevulinate from glycine
Step 1 of 1: 5-aminolevulinate synthase (EC 2.3.1.37). Genes: hemA (H7F49_14510, A0A7X1F9K5), hemA (H7F49_08425, A0A7X1KC44)
  succinyl-CoA + glycine + H(+) = 5-aminolevulinate + CO2 + CoA [RHEA:12921]

Sub-pathway: coproporphyrinogen-III from 5-aminolevulinate
Step 1 of 4: porphobilinogen synthase (EC 4.2.1.24). Genes: hemB (H7F49_12285, A0A7X1F8R3)
  2 5-aminolevulinate = porphobilinogen + 2 H2O + H(+) [RHEA:24064]
Step 2 of 4: hydroxymethylbilane synthase (EC 2.5.1.61). Genes: hemC (H7F49_15115, A0A7X1F9W8)
  4 porphobilinogen + H2O = hydroxymethylbilane + 4 NH4(+) [RHEA:13185]
Step 4 of 4: uroporphyrinogen decarboxylase (EC 4.1.1.37). Genes: hemE (H7F49_12175, A0A7X1KCP8)
  uroporphyrinogen III + 4 H(+) = coproporphyrinogen III + 4 CO2 [RHEA:19865]

Sub-pathway: protoporphyrinogen-IX from coproporphyrinogen-III (AdoMet route)
Step 1 of 1: coproporphyrinogen dehydrogenase (EC 1.3.98.3). Genes: hemN (H7F49_10755, A0A7X1F885)
  coproporphyrinogen III + 2 S-adenosyl-L-methionine = protoporphyrinogen IX + 2 5'-deoxyadenosine + 2 L-methionine + 2 CO2 [RHEA:15425]

Sub-pathway: protoporphyrin-IX from protoporphyrinogen-IX
Step 1 of 1. Genes: H7F49_12185 (A0A7X1F8N3)
  protoporphyrinogen IX + 3 A = protoporphyrin IX + 3 AH2 [RHEA:62000]
